Amino Acid Metabolism in Leptospira meyeri serovar Hardjo str Went 5
Subsystem of EMBL GEMs Leptospira meyeri serovar Hardjo str Went 5, a genome-scale metabolic model of Leptospira meyeri serovar Hardjo str Went 5. It holds 4 reactions and 4 genes.
The model file names no subsystems; reactions are grouped by the subsystem or pathway that their identifiers have in BiGG, VMH, KEGG or MetaCyc, so a group may be only a fragment of its pathway.

1. LL-diaminopimelate aminotransferase (LDAPAT), EC 2.6.1.83
   LL-2,6-Diaminoheptanedioate + 2-Oxoglutarate -> L-Glutamate + H+ + H2O + 2,3,4,5-Tetrahydrodipicolinate  (cytosol)
   Genes: CLV96_RS05920

2. Ornithine transacetylase (ORNTAC), EC 2.3.1.35
   N2-Acetyl-L-ornithine + L-Glutamate <-> N-Acetyl-L-glutamate + Ornithine  (cytosol)
   Genes: argJ or CLV96_RS02065

3. Phenylacetate-CoA ligase (indoleacetate) (PACCOAL3)
   ATP + CoA + Indole 3 acetate -> AMP + Diphosphate + S-2-(indol-3-yl)acetyl-CoA  (cytosol)

4. PUTA3, EC 1.2.1.88
   L-Glutamate 5-semialdehyde + H2O + NAD+ -> L-Glutamate + 2 H+ + NADH  (cytosol)
   Genes: CLV96_RS08910